Organism: Acuticoccus sediminis. Proteins placed by automatic annotation (unreviewed entries).

Sub-pathway: heme A from heme O
Step 1 of 1: heme a synthase (EC 1.17.99.9). Genes: ctaA (DLJ53_23850, A0A8B2NJI3)
  Fe(II)-heme o + 2 A + H2O = Fe(II)-heme a + 2 AH2 [RHEA:63388]

Pathway: heme A biosynthesis (porphyrin-containing compound metabolism) in Acuticoccus sediminis.
